Organism: Microterricola viridarii. Proteins placed by automatic annotation (unreviewed entries).

Sub-pathway: glutathione from L-cysteine and L-glutamate
Step 2 of 2: glutathione synthase (EC 6.3.2.3). Genes: gshB (SAMN04489834_2546, A0A1H1WK50)
  gamma-L-glutamyl-L-cysteine + glycine + ATP = glutathione + ADP + phosphate + H(+) [RHEA:13557]

Pathway: glutathione biosynthesis (sulfur metabolism) in Microterricola viridarii.
